Organism: Shinella granuli. Proteins placed by automatic annotation (unreviewed entries).

Member: phosphatidylglycerol--prolipoprotein diacylglyceryl transferase (EC 2.5.1.145). Genes: lgt (EV665_101150, A0A4R2D211)
  L-cysteinyl-[prolipoprotein] + a 1,2-diacyl-sn-glycero-3-phospho-(1'-sn-glycerol) = an S-1,2-diacyl-sn-glyceryl-L-cysteinyl-[prolipoprotein] + sn-glycerol 1-phosphate + H(+) [RHEA:56712]

Pathway: lipoprotein biosynthesis (diacylglyceryl transfer) (protein modification) in Shinella granuli.
